Malonyl-CoA biosynthesis in Corynebacterium ureicelerivorans

Class: Lipid metabolism. Proteins placed by automatic annotation (unreviewed entries).

Sub-pathway: malonyl-CoA from acetyl-CoA
Step 1 of 1: biotin carboxylase (EC 6.3.4.14). Genes: CUREI_02840 (A0A077HH83)
  N(6)-biotinyl-L-lysyl-[protein] + hydrogencarbonate + ATP = N(6)-carboxybiotinyl-L-lysyl-[protein] + ADP + phosphate + H(+) [RHEA:13501]
